Pathway: Cyanoamino acid metabolism - Azonexus hydrophilus
KEGG pathway ahv00460
Organism: Azonexus hydrophilus (Prokaryotes > Bacteria > Betaproteobacteria > Azonexus)
The steps and any description are KEGG's general ones. This genome's genes are matched to them by orthology.
Class: Metabolism > Metabolism of other amino acids

## Reactions
  L-Asparagine => L-Aspartate. L-Asparagine + H2O <=> L-Aspartate + Ammonia (R00485, EC 3.5.1.1). Catalysed by L-asparaginase: AADV58_01680.
  Glycine <=> L-Serine. 5,10-Methylenetetrahydrofolate + Glycine + H2O <=> Tetrahydrofolate + L-Serine (R00945, EC 2.1.2.1). Catalysed by glycine hydroxymethyltransferase: glyA (AADV58_04410).
